Organism: Heterorhabditis bacteriophora. Proteins placed by automatic annotation (unreviewed entries).

Other members. Genes: A0A1I7X6V5

Pathway: 5-phospho-alpha-D-ribose 1-diphosphate biosynthesis (metabolic intermediate biosynthesis) in Heterorhabditis bacteriophora.
